Organism: Lactuca sativa
Source: MapMan bin assignment (PLAZA 5.0)

Genes assigned to this bin (3):
- Lsat_1_v5_gn_5_9401
- Lsat_1_v5_gn_1_30080
- Lsat_1_v5_gn_5_146681

MapMan bin: Protein modification > phosphorylation > CAMK protein kinase superfamily > SNF1-related SnRK1 kinase complex > regulatory subunit betagamma
Identifier: 18.4.5.1.4
Parent bin: Protein modification > phosphorylation > CAMK protein kinase superfamily > SNF1-related SnRK1 kinase complex
